One subsystem of AGORA2 Fusobacterium necrophorum subsp funduliforme Fnf 1007, a genome-scale metabolic model of Fusobacterium necrophorum subsp funduliforme Fnf 1007, version 2.01: 5 reactions and 7 genes.

reaction | equation | compartment | EC | gene rule | PMID
arabinose-5-phosphate isomerase | D-ribulose 5-phosphate(2-) <-> D-Arabinose 5-phosphate | cytosol | 5.3.1.13 | HMPREF1127_RS06095 | -
D-Galactono-1,4-lactone hydroxyacylhydrolase | gamma-D-Galactonolactone + H2O <-> D-Galactonate + H+ | cytosol | - | WP_005956340.1 | -
ATP:D-galacturonate 1-phosphotransferase | ATP + D-Galacturonate <-> ADP + D-Galacturonate 1-phosphate | cytosol | - | HMPREF1127_RS09060 or WP_005964155.1 | -
L-ribulose-5-phosphate 3-epimerase | L-Ribulose 5-phosphate <-> L-Xylulose 5-phosphate | cytosol | 5.1.3.22, 5.-.-.- | 1161424.3.1303_38.peg | -
xylose isomerase | aldehydo-D-xylose <-> D-xylulose | cytosol | 5.3.1.5 | WP_005961123.1 or HMPREF1127_RS03535 | -

Subsystem: Pentose and glucuronate interconversions